Pathway: Biosynthesis of unsaturated fatty acids - Cupriavidus cauae
KEGG pathway ccax01040
Organism: Cupriavidus cauae (Prokaryotes > Bacteria > Betaproteobacteria > Cupriavidus)
The steps and any description are KEGG's general ones. This genome's genes are matched to them by orthology.
Class: Metabolism > Lipid metabolism

[Reactions]
  Palmitoyl-CoA => Hexadecanoic acid. Palmitoyl-CoA + H2O <=> CoA + Hexadecanoic acid (R01274, EC 3.1.2.2, 3.1.2.-). Catalysed by acyl-CoA thioesterase I: KZ686_10590; acyl-CoA thioesterase: KZ686_06120.
  Stearoyl-CoA => Oleoyl-CoA. Stearoyl-CoA + 2 Ferrocytochrome b5 + Oxygen + 2 H+ <=> Oleoyl-CoA + 2 Ferricytochrome b5 + 2 H2O (R02222, EC 1.14.19.1). Catalysed by stearoyl-CoA desaturase (Delta-9 desaturase): KZ686_00450.
  Palmitoyl-CoA => Palmitoleoyl-CoA. Palmitoyl-CoA + 2 Ferrocytochrome b5 + Oxygen + 2 H+ <=> Palmitoleoyl-CoA + 2 Ferricytochrome b5 + 2 H2O (R12173, EC 1.14.19.1). Catalysed by stearoyl-CoA desaturase (Delta-9 desaturase): KZ686_00450.
